Protein modification > phosphorylation > protein aspartate phosphatase superfamily > FCP phosphatase families > subcluster J phosphatase
Spirodela polyrhiza, MapMan bin assignment (PLAZA 5.0)

Identifier: 18.4.26.1.8
Parent bin: Protein modification > phosphorylation > protein aspartate phosphatase superfamily > FCP phosphatase families

Genes assigned to this bin (1):
- Spipo7G0040900
